Hyaluronan biosynthesis in Eleutherodactylus coqui

Class: Glycan biosynthesis. Proteins placed by automatic annotation (unreviewed entries).

Member: hyaluronan synthase (EC 2.4.1.212). Genes: GDO78_012380 (A0A8J6EZK3)
  [hyaluronan](n) + UDP-N-acetyl-alpha-D-glucosamine = N-acetyl-beta-D-glucosaminyl-(1->4)-[hyaluronan](n) + UDP + H(+) [RHEA:20465]
  N-acetyl-beta-D-glucosaminyl-(1->4)-[hyaluronan](n) + UDP-alpha-D-glucuronate = [hyaluronan](n+1) + UDP + H(+) [RHEA:12528]
